Solute transport > carrier-mediated transport > APC superfamily > DUR proton:urea symporter
Galdieria sulphuraria, MapMan bin assignment (Mercator4 X4, Ensembl Plants 39)

Identifier: 24.2.3.7
Parent bin: Solute transport > carrier-mediated transport > APC superfamily

Genes assigned to this bin (1):
- Gasu_00030 (sodium:solute symporter, SSS family)
